Organism: Rahnella contaminans. Proteins placed by automatic annotation (unreviewed entries).

Sub-pathway: 5-aminolevulinate from L-glutamyl-tRNA(Glu)
Step 1 of 2: glutamyl-tRNA reductase (EC 1.2.1.70). Genes: hemA (GW579_03670, A0A6M2AZB0)
  (S)-4-amino-5-oxopentanoate + tRNA(Glu) + NADP(+) = L-glutamyl-tRNA(Glu) + NADPH + H(+) [RHEA:12344]
Step 2 of 2: glutamate-1-semialdehyde 2,1-aminomutase (EC 5.4.3.8). Genes: hemL (GW579_11010, A0A6M2B4V6)
  (S)-4-amino-5-oxopentanoate = 5-aminolevulinate [RHEA:14265]

Sub-pathway: coproporphyrinogen-III from 5-aminolevulinate
Step 1 of 4: porphobilinogen synthase (EC 4.2.1.24). Genes: hemB (GW579_00625, A0A6M2AXH5)
  2 5-aminolevulinate = porphobilinogen + 2 H2O + H(+) [RHEA:24064]
Step 2 of 4: hydroxymethylbilane synthase (EC 2.5.1.61). Genes: hemC (GW579_22125, A0A6M2BAZ3)
  4 porphobilinogen + H2O = hydroxymethylbilane + 4 NH4(+) [RHEA:13185]
Step 3 of 4: uroporphyrinogen-III synthase (EC 4.2.1.75). Genes: hemD (GW579_22130, A0A6M2BBA6)
  hydroxymethylbilane = uroporphyrinogen III + H2O [RHEA:18965]
Step 4 of 4: uroporphyrinogen decarboxylase (EC 4.1.1.37). Genes: hemE (GW579_23540, A0A6M2BC17)
  uroporphyrinogen III + 4 H(+) = coproporphyrinogen III + 4 CO2 [RHEA:19865]

Sub-pathway: protoporphyrinogen-IX from coproporphyrinogen-III (AdoMet route)
Step 1 of 1: coproporphyrinogen dehydrogenase (EC 1.3.98.3). Genes: hemN (GW579_22380, A0A6M2B9K1)
  coproporphyrinogen III + 2 S-adenosyl-L-methionine = protoporphyrinogen IX + 2 5'-deoxyadenosine + 2 L-methionine + 2 CO2 [RHEA:15425]

Sub-pathway: protoporphyrinogen-IX from coproporphyrinogen-III (O2 route)
Step 1 of 1: coproporphyrinogen oxidase (EC 1.3.3.3). Genes: hemF (GW579_08120, A0A6M2B1C0)
  coproporphyrinogen III + O2 + 2 H(+) = protoporphyrinogen IX + 2 CO2 + 2 H2O [RHEA:18257]

Sub-pathway: protoporphyrin-IX from protoporphyrinogen-IX
Step 1 of 1: protoporphyrinogen IX dehydrogenase (quinone) (EC 1.3.5.3). Genes: hemG (GW579_21740, A0A6M2B8L8)
  protoporphyrinogen IX + 3 a menaquinone = protoporphyrin IX + 3 a menaquinol [RHEA:27409]
  protoporphyrinogen IX + 3 a ubiquinone = protoporphyrin IX + 3 a ubiquinol [RHEA:63936]
  protoporphyrinogen IX + 3 a quinone = protoporphyrin IX + 3 a quinol [RHEA:65032]
Step 1 of 1. Genes: GW579_04055 (A0A6M2AZ80)
  protoporphyrinogen IX + 3 A = protoporphyrin IX + 3 AH2 [RHEA:62000]

Pathway: protoporphyrin-IX biosynthesis (porphyrin-containing compound metabolism) in Rahnella contaminans.
